A KEGG organism pathway
Organism: Haliotis rufescens (red abalone) (Eukaryotes > Animals > other Protostomes > Mollusks)
Projected from a reference pathway through KEGG orthologs, so not all of it need apply to this organism.

Reactions:
  2-Oxoadipate <=> L-2-Aminoadipate. L-2-Aminoadipate + 2-Oxoglutarate <=> 2-Oxoadipate + L-Glutamate (R01939, EC 2.6.1.39). Catalysed by kynurenine/2-aminoadipate aminotransferase: 124141019, 124141031, 124141044, 124141088, 124142737, 124143119, 124143573.
  LL-2,6-Diaminoheptanedioate <=> meso-2,6-Diaminoheptanedioate (R02735, EC 5.1.1.7). Catalysed by diaminopimelate epimerase: 124136511.
  meso-2,6-Diaminoheptanedioate => L-Lysine. meso-2,6-Diaminoheptanedioate <=> L-Lysine + CO2 (R00451, EC 4.1.1.20). Catalysed by diaminopimelate decarboxylase: 124149734.

Name of this pathway: Lysine biosynthesis - Haliotis rufescens (red abalone)
KEGG pathway hrf00300
Class: Metabolism > Amino acid metabolism
